Clusters of the STRING functional association network
Organism: Helianthus annuus

Myb family transcription factor MPH1/MOF1, and Myb/SANT-like DNA-binding domain: A0A251S562, A0A251SN22, A0A251T703, A0A251T9G6, A0A251V004, A0A251VQ19
Mixed, incl. Protein DEHYDRATION-INDUCED 19, and C2H2-type zinc-finger protein AZF1/2/3-like: A0A251S5N2, A0A251S5N6, AP2, A0A251T2G1, AtCYS2, A0A251TD67, C2H2, A0A251U812, A0A251U9F6, G1L1, A0A251V1Q9, A0A251V332, ZFP1-2, A0A251VGN9, A0A251VHG9
Mixed, incl. C2H2-type zinc-finger protein AZF1/2/3-like, and U-box domain: AP2, A0A251T2G1, AtCYS2, A0A251TD67, C2H2, A0A251U812, A0A251U9F6, A0A251V1Q9, A0A251V332, ZFP1-2
C2H2-type zinc-finger protein AZF1/2/3-like, and Regulation of seed germination: A0A251T2G1, A0A251U812, A0A251V1Q9, A0A251V332, ZFP1-2
Mixed, incl. Protein RETICULATA-related, and Phosphotransferase activity, paired acceptors: A0A251RLP8, A0A251RPK4, A0A251RVM2, RGP1, A0A251S8M8, A0A251S964, A0A251SIV1, A0A251SLX3, A0A251SS69, RGP2, A0A251SUM2, GWD1, A0A251T6S0, A0A251T786, A0A251TAQ0, A0A251TCS9, A0A251TEH8, A0A251TG80, A0A251TSE7, A0A251TYJ6, A0A251TZ24, A0A251TZF2, PERA2, A0A251UJC1, A0A251UTF1, A0A251UXB7, A0A251V3S9, A0A251V9B8, A0A251VCH4, A0A251VH72, A0A251VKH5, A0A251VKX2, A0A251VLH1, A0A251VLI5, A0A251VLV1, A0A251VP67, PWD, A0A251VSX0
Mixed, incl. Reversibly glycosylated polypeptide, and Protein RETICULATA-related: A0A251RVM2, RGP1, A0A251S8M8, A0A251S964, A0A251SLX3, A0A251SS69, RGP2, A0A251SUM2, A0A251T786, A0A251TAQ0, A0A251TCS9, A0A251TG80, A0A251TSE7, A0A251UTF1, A0A251UXB7, A0A251V9B8, A0A251VCH4, A0A251VH72, A0A251VLH1, A0A251VLI5, A0A251VLV1, A0A251VP67, A0A251VSX0
Mixed, incl. Reversibly glycosylated polypeptide, and Triphosphatase activity: RGP1, A0A251S8M8, A0A251S964, A0A251SLX3, A0A251SS69, RGP2, A0A251SUM2, A0A251T786, A0A251TAQ0, A0A251UTF1, A0A251VP67
Mixed, incl. PGR5-like protein 1, and Protein RETICULATA-related: RGP1, A0A251S8M8, A0A251S964, A0A251SLX3, A0A251SS69, A0A251SUM2
Mixed, incl. Protein of unknown function DUF4079, and Protein PROTON GRADIENT REGULATION 5: A0A251RVM2, A0A251TCS9, A0A251TG80, A0A251UXB7, A0A251V9B8, A0A251VCH4, A0A251VH72, A0A251VLI5, A0A251VLV1, A0A251VSX0
Mixed, incl. Protein of unknown function DUF4079, and Protein PROTON GRADIENT REGULATION 5: A0A251RVM2, A0A251UXB7, A0A251V9B8, A0A251VCH4, A0A251VLV1
Phosphotransferase activity, paired acceptors, and Protein RETICULATA-related: A0A251RLP8, A0A251RPK4, A0A251SIV1, GWD1, A0A251T6S0, A0A251TEH8, A0A251TYJ6, A0A251TZ24, A0A251TZF2, PERA2, A0A251UJC1, A0A251V3S9, A0A251VKH5, A0A251VKX2, PWD
Maltodextrin water dikinase, and Protein RETICULATA-related: A0A251RPK4, A0A251TEH8, A0A251TYJ6, A0A251TZ24, A0A251TZF2, A0A251VKX2
Protein RETICULATA-related, and Uncharacterised conserved protein UCP030333, DNA/RNA-binding Alba-related: A0A251RLP8, A0A251SIV1, PERA2, A0A251UJC1, A0A251V3S9
KH domain-containing BBP-like, and KSRP (KHSRP) binds and destabilizes mRNA: A0A251RZQ5, A0A251S6V6, A0A251SDF6, A0A251ST33, A0A251STT2, A0A251SU30, A0A251SVE0, A0A251TDB3, A0A251TGN9, A0A251TGQ2, A0A251TIF1, A0A251TUS4, A0A251TV90, A0A251TX13, A0A251TZT1, A0A251U719, A0A251U9X2, A0A251UFS3, SPIN1, A0A251UJ82, A0A251UP82, A0A251UTZ7, A0A251V6K6, A0A251VDD6, A0A251VL37, A0A251VN11, A0A251VQL0
Mixed, incl. KH domain-containing BBP-like, and Uncharacterized membrane protein At1g16860-like: A0A251RZQ5, A0A251S6V6, A0A251ST33, A0A251STT2, A0A251SU30, A0A251SVE0, A0A251TDB3, A0A251TGN9, A0A251TGQ2, A0A251TIF1, A0A251TX13, A0A251U719, A0A251U9X2, A0A251UFS3, SPIN1, A0A251UJ82, A0A251UP82, A0A251UTZ7, A0A251V6K6, A0A251VDD6, A0A251VL37, A0A251VN11
Mixed, incl. STAR protein, homodimerisation region, and Signaling by PTK6: A0A251RZQ5, A0A251S6V6, A0A251ST33, A0A251STT2, A0A251SVE0, A0A251TDB3, A0A251TGN9, A0A251TGQ2, A0A251TIF1, A0A251U9X2, A0A251UFS3, SPIN1, A0A251UJ82, A0A251V6K6, A0A251VDD6, A0A251VL37
STAR protein, homodimerisation region, and Nervous system development: A0A251RZQ5, A0A251S6V6, A0A251ST33, A0A251TGN9, A0A251TGQ2, A0A251TIF1, A0A251UFS3, SPIN1, A0A251UJ82, A0A251VDD6
Mixed, incl. STAR protein, homodimerisation region, and Nervous system development: A0A251S6V6, A0A251ST33, A0A251UFS3, SPIN1, A0A251VDD6
Harbinger transposase-derived protein, and Endocytosis: A0A251RMT2, A0A251RND4, A0A251RPB4, A0A251RRI1, A0A251RSB0, A0A251RVK0, A0A251RXT3, A0A251S6B8, A0A251S6X9, A0A251SBA5, A0A251SD59, A0A251SFV7, A0A251SLA1, CKL13, ckl10, A0A251T032, A0A251T523, A0A251T926, ckl7, A0A251TAR9, A0A251TBE1, A0A251TC44, A0A251TDA5, A0A251TGR0, A0A251TP67, A0A251TPH1, A0A251TPQ4, A0A251TQD4, A0A251TVI2, A0A251TXI2, A0A251TY53, A0A251TYR3, A0A251U153, A0A251U2S8, A0A251U3X8, A0A251U842, A0A251U8I8, A0A251UC73, A0A251UF96, A0A251UIB5, A0A251ULS7, A0A251UVM7, A0A251UW06, A0A251UXA9, A0A251UYL6, A0A251UZR6, CKL6, A0A251VF84, A0A251VGN3, A0A251VH32, A0A251VHS3, A0A251VKE4, A0A251VLC4, A0A251VQV0
Harbinger transposase-derived protein, and Endocytosis: A0A251RMT2, A0A251RND4, A0A251RPB4, A0A251RRI1, A0A251RSB0, A0A251RVK0, A0A251RXT3, A0A251S6B8, A0A251S6X9, A0A251SBA5, A0A251SFV7, A0A251SLA1, CKL13, ckl10, A0A251T032, A0A251T523, A0A251T926, ckl7, A0A251TBE1, A0A251TC44, A0A251TDA5, A0A251TGR0, A0A251TPH1, A0A251TPQ4, A0A251TQD4, A0A251TVI2, A0A251TXI2, A0A251TY53, A0A251TYR3, A0A251U153, A0A251U3X8, A0A251U842, A0A251U8I8, A0A251UC73, A0A251UF96, A0A251UIB5, A0A251ULS7, A0A251UVM7, A0A251UW06, A0A251UXA9, A0A251UYL6, A0A251UZR6, CKL6, A0A251VGN3, A0A251VH32, A0A251VHS3, A0A251VKE4, A0A251VLC4, A0A251VQV0
Mixed, incl. Plant transposon protein, and Endocytosis: A0A251RPB4, A0A251RRI1, A0A251RSB0, A0A251RXT3, A0A251S6B8, A0A251S6X9, A0A251SBA5, A0A251SFV7, ckl10, A0A251T032, A0A251T523, ckl7, A0A251TPH1, A0A251TVI2, A0A251U153, A0A251U3X8, A0A251UC73, A0A251ULS7, A0A251UW06, A0A251UXA9, A0A251UYL6, CKL6, A0A251VGN3, A0A251VHS3, A0A251VKE4, A0A251VLC4, A0A251VQV0
Harbinger transposase-derived protein, and Histone phosphorylation: A0A251RMT2, A0A251RND4, CKL13, A0A251T926, A0A251TBE1, A0A251TPQ4, A0A251TQD4, A0A251TXI2, A0A251TY53, A0A251TYR3, A0A251U842, A0A251U8I8, A0A251UF96, A0A251UIB5, A0A251UVM7, A0A251UZR6, A0A251VH32
Harbinger transposase-derived protein, and No apical meristem-associated C-terminal domain: A0A251RMT2, A0A251RND4, A0A251T926, A0A251TPQ4, A0A251TQD4, A0A251TXI2, A0A251U842, A0A251U8I8, A0A251UF96, A0A251UVM7, A0A251UZR6
Harbinger transposase-derived protein: A0A251RND4, A0A251TXI2, A0A251U842, A0A251UF96, A0A251UZR6
Blue light signaling pathway, and Peroxidase, active site: A0A251RYS7, ckl3, A0A251SB68, A0A251SIS0, A0A251TCE2, A0A251U6T6
WNT ligand biogenesis and trafficking, and Protein SENSITIVE TO PROTON RHIZOTOXICITY 1/2: A0A251SPY3, A0A251SY63, A0A251V220, A0A251V337, A0A251V3I2
Mixed, incl. RNA acetylation, and Protein AATF/Bfr2: A0A251S636, A0A251SE61, A0A251SGH4, A0A251SNR4, EDA7, A0A251TXY5
Mostly uncharacterized, incl. Cyclin-dependent kinase 11/PITSLRE, catalytic domain, and Rtf2 RING-finger: A0A251RV09, CSPLF, RCY1, CADH, A0A251SIH3, GEX3, A0A251SPB0, A0A251SQB2, A0A251SRY9, A0A251SW59, CKL2, A0A251T2I2, A0A251T380, A0A251T434, A0A251T7X3, A0A251TDK7, CK1, A0A251TWZ6, A0A251TYM4, A0A251TZM3, A0A251U1J2, A0A251U3W4, A0A251U956, A0A251UD29, A0A251UJZ4, A0A251UZF0, A0A251V1F0, A0A251V2F1, A0A251V3H6, A0A251VFL9, A0A251VLG5, A0A251VNX3
Mixed, incl. LEAF RUST 10 DISEASE-RESISTANCE LOCUS RECEPTOR-LIKE PROTEIN KINASE-like 1.1/1.2/1.3/1.4/1.5, and Rtf2 RING-finger: CSPLF, CADH, A0A251SIH3, A0A251SPB0, A0A251SQB2, A0A251SRY9, CKL2, A0A251T380, A0A251T434, CK1, A0A251TYM4, A0A251U956, A0A251UD29, A0A251UJZ4, A0A251V2F1, A0A251VFL9, A0A251VLG5
Mixed, incl. Rtf2 RING-finger, and LEAF RUST 10 DISEASE-RESISTANCE LOCUS RECEPTOR-LIKE PROTEIN KINASE-like 1.1/1.2/1.3/1.4/1.5: A0A251SIH3, A0A251SQB2, A0A251T380, A0A251T434, A0A251U956, A0A251VLG5
Cinnamyl alcohol dehydrogenase-like, and Endocytosis: CADH, A0A251SRY9, CKL2, CK1, A0A251V2F1
Mixed, incl. Cyclin-dependent kinase 11/PITSLRE, catalytic domain, and Nuclear protein Es2: A0A251RV09, RCY1, GEX3, A0A251SW59, A0A251T2I2, A0A251T7X3, A0A251TDK7, A0A251TWZ6, A0A251TZM3, A0A251U1J2, A0A251V3H6, A0A251VNX3
Cyclin-dependent kinase 11/PITSLRE, catalytic domain, and PQQ-like domain: A0A251RV09, RCY1, GEX3, A0A251T2I2, A0A251TDK7, A0A251TZM3
Nuclear protein Es2, and Rtf2 RING-finger: A0A251SW59, A0A251T7X3, A0A251TWZ6, A0A251V3H6, A0A251VNX3
Viral genome replication, and Small heat shock protein: A0A251RS31, A0A251RSQ7, A0A251RUK6, A0A251RWJ3, A0A251RXZ0, A0A251RZ63, A0A251RZN2, TOM1, A0A251S2A2, A0A251S5G1, A0A251S5X7, TOM3, TOM2A, A0A251T006, TOM3-2, A0A251T7R0, A0A251TG29, A0A251TMG7, A0A251TR38, A0A251TSR5, A0A251U763, A0A251UG80, A0A251UIB7, A0A251UIF1, CLT1, A0A251UK98, A0A251UNC9, A0A251V7G3, A0A251VB27, A0A251VEY7, A0A251VJV8, A0A251VNG3, A0A251VQK8
Mixed, incl. THH1/TOM1/TOM3 domain, and Small heat shock protein: A0A251RS31, A0A251RSQ7, A0A251RUK6, A0A251RWJ3, A0A251RXZ0, A0A251RZ63, TOM1, A0A251S2A2, A0A251S5X7, TOM3, A0A251T006, TOM3-2, A0A251T7R0, A0A251TG29, A0A251TMG7, A0A251TR38, A0A251UIB7, A0A251UIF1, CLT1, A0A251UK98, A0A251V7G3, A0A251VJV8, A0A251VNG3
Mixed, incl. THH1/TOM1/TOM3 domain, and Glutathione transport: A0A251RSQ7, A0A251RUK6, A0A251RWJ3, A0A251RXZ0, A0A251S2A2, A0A251S5X7, TOM3, TOM3-2, A0A251TG29, A0A251TMG7, A0A251TR38, CLT1, A0A251VJV8, A0A251VNG3
Mixed, incl. Glutathione transport, and DEP domain: A0A251RXZ0, A0A251S2A2, A0A251S5X7, CLT1, A0A251VJV8
Sterol transport protein NPC2-like, and THH1/TOM1/TOM3 domain: A0A251RWJ3, TOM3-2, A0A251TG29, A0A251TMG7, A0A251TR38
THH1/TOM1/TOM3 domain, and Small heat shock protein: A0A251RZ63, TOM1, A0A251T006, A0A251T7R0, A0A251UIB7, A0A251UIF1, A0A251UK98, A0A251V7G3
